EMBL GEMs Clostridium puniceum DSM 2619: Cysteine Metabolism
Organism: Clostridium puniceum DSM 2619
10 reactions and 13 genes.
The model file names no subsystems; reactions are grouped by the subsystem or pathway that their identifiers have in BiGG, VMH, KEGG or MetaCyc, so a group may be only a fragment of its pathway.

1. Alanyl aminopeptidase (cys-gly) (AMPTASECG), EC 3.4.13.18
   Cys-Gly + H2O -> L-Cysteine + Glycine  (cytosol)
   Genes: WP_077846302.1 or WP_077848158.1

2. Cysteine Desulfhydrase (CYSDS), EC 4.4.1.8
   L-Cysteine + H2O -> Hydrogen sulfide + Ammonium + Pyruvate  (cytosol)
   Genes: WP_077846754.1

3. Cysteine synthase (CYSS), EC 2.5.1.65
   O-Acetyl-L-serine + Hydrogen sulfide -> Acetate + L-Cysteine + H+  (cytosol)
   Genes: WP_077846554.1 or WP_077846755.1 or WP_077847704.1

4. Cysteine desulfurase (CYSDSF)
   L-Cysteine -> L-Alanine + Sulfur  (cytosol)
   Genes: WP_077846302.1

5. Sulfate adenyltransferase (SADT2), EC 2.7.7.4
   ATP + GTP + H2O + Sulfate -> Adenosine 5'-phosphosulfate + GDP + Phosphate + Diphosphate  (cytosol)
   Genes: WP_077846149.1 or (WP_077846503.1 and WP_077846504.1)

6. Adenylyl-sulfate kinase (ADSK), EC 2.7.1.25
   Adenosine 5'-phosphosulfate + ATP -> ADP + H+ + 3'-Phosphoadenylyl sulfate  (cytosol)
   Genes: WP_077848130.1

7. Phosphoadenylyl-sulfate reductase (thioredoxin) (PAPSR), EC 1.8.4.8
   3'-Phosphoadenylyl sulfate + Reduced thioredoxin -> 2 H+ + Adenosine 3',5'-bisphosphate + Sulfite + Oxidized thioredoxin  (cytosol)
   Genes: WP_077847400.1

8. 3',5'-bisphosphate nucleotidase (BPNT), EC 3.1.3.7
   H2O + Adenosine 3',5'-bisphosphate -> AMP + Phosphate  (cytosol)

9. Serine O-acetyltransferase (SERAT), EC 2.3.1.30
   Acetyl-CoA + L-Serine <-> O-Acetyl-L-serine + CoA  (cytosol)
   Genes: WP_077847703.1

10. O-acetyl-L-serine sulfhydrylase (SLCYSS), EC 2.5.1.47
   O-Acetyl-L-serine + Thiosulfate -> Acetate + S-Sulfo-L-cysteine  (cytosol)
   Genes: WP_077848487.1

Genes: WP_077848130.1, WP_077846302.1, WP_077848158.1, WP_077846754.1, WP_077846554.1, WP_077846755.1, WP_077847704.1, WP_077847400.1, WP_077846149.1, WP_077846503.1, WP_077846504.1, WP_077847703.1, WP_077848487.1